Isoprenoid biosynthesis in Methanohalobium evestigatum Z-7303

Genome GCF_000196655.1 (Euryarchaeota); 6 of 18 orthologous groups present.

- GldA, Glycerol dehydrogenase (COG0371; EC 1.1.1.6): METEV_RS02810 (WP_049891244.1, 345 aa)
  glycerol + NAD(+) = dihydroxyacetone + NADH + H(+)
- PksG, 3-hydroxy-3-methylglutaryl CoA synthase (COG3425; EC 2.3.3.10): METEV_RS11270 (WP_013195635.1, 349 aa)
  acetoacetyl-CoA + acetyl-CoA + H2O = (3S)-3-hydroxy-3-methylglutaryl-CoA + CoA + H(+)
- HMG1, Hydroxymethylglutaryl-CoA reductase (COG1257; EC 1.1.1.34): METEV_RS06805 (WP_013194789.1, 417 aa)
  (R)-mevalonate + 2 NADP(+) + CoA = (3S)-3-hydroxy-3-methylglutaryl-CoA + 2 NADPH + 2 H(+)
- ERG12, Mevalonate kinase (COG1577; EC 2.7.1.36): METEV_RS01605 (WP_013193816.1, 304 aa)
  (R)-mevalonate + ATP = (R)-5-phosphomevalonate + ADP + H(+)
- LldD, Isopentenyl-diphosphate delta-isomerase (COG1304; EC 5.3.3.2): METEV_RS01615 (WP_013193818.1, 358 aa)
  isopentenyl diphosphate = dimethylallyl diphosphate
- IspA, Geranylgeranyl pyrophosphate synthase (COG0142; EC 2.5.1.10): METEV_RS01140 (WP_013193728.1, 288 aa)
  isopentenyl diphosphate + (2E)-geranyl diphosphate = (2E,6E)-farnesyl diphosphate + diphosphate
Not found in this genome: GlpA (COG0578), GpsA (COG0240), DAK1 (COG2376), ERG8 (COG3890), MVD1 (COG3407), Idi (COG1443), Dxr (COG0743), IspD (COG1211), IspE (COG1947), IspF (COG0245), IspG (COG0821), IspH (COG0761)
